A KEGG organism pathway
Organism: Frondihabitans sucicola (Prokaryotes > Bacteria > Actinomycetota > Frondihabitans)
Projected from a reference pathway through KEGG orthologs, so not all of it need apply to this organism.

Genes
  uvrD (GCM10025867_13890): DNA helicase [K03657; EC 5.6.2.4]
  GCM10025867_20920: ATP-dependent DNA helicase [K03657; EC 5.6.2.4]
  GCM10025867_20950: hypothetical protein [K03657; EC 5.6.2.4]
  GCM10025867_19030: hypothetical protein [K03601; EC 3.1.11.6]
  GCM10025867_19020: hypothetical protein [K03602; EC 3.1.11.6]
  ssb_1 (GCM10025867_09040): single-stranded DNA-binding protein [K03111]
  GCM10025867_22040: hypothetical protein [K03111]
  ssb_2 (GCM10025867_47140): single-stranded DNA-binding protein [K03111]
  GCM10025867_26930: hypothetical protein [K02337; EC 2.7.7.7]
  GCM10025867_09280: DNA polymerase III subunit beta [K02338; EC 2.7.7.7]
  GCM10025867_39010: hypothetical protein [K02343; EC 2.7.7.7]
  GCM10025867_31770: DNA polymerase III subunit delta [K02340; EC 2.7.7.7]
  GCM10025867_38730: DNA polymerase III subunit delta' [K02341; EC 2.7.7.7]
  GCM10025867_19260: hypothetical protein [K02342; EC 2.7.7.7]
  GCM10025867_28190: 3'-5' exonuclease [K02342; EC 2.7.7.7]
  GCM10025867_50130: hypothetical protein [K02342; EC 2.7.7.7]
  ligA1 (GCM10025867_21290): DNA ligase 1 [K01972; EC 6.5.1.2]
  GCM10025867_49510: DNA methyltransferase [K06223; EC 2.1.1.72]

This pathway is Mismatch repair - Frondihabitans sucicola.
KEGG pathway fsb03430
Class: Genetic Information Processing > Replication and repair

DNA mismatch repair (MMR) is a highly conserved biological pathway that plays a key role in maintaining genomic stability. MMR corrects DNA mismatches generated during DNA replication, thereby preventing mutations from becoming permanent in dividing cells. MMR also suppresses homologous recombination and was recently shown to play a role in DNA damage signaling. Defects in MMR are associated with genome-wide instability, predisposition to certain types of cancer including HNPCC, resistance to certain chemotherapeutic agents, and abnormalities in meiosis and sterility in mammalian systems. The Escherichia coli MMR pathway has been extensively studied and is well characterized. In E. coli, the mismatch-activated MutS-MutL-ATP complex licenses MutH to incise the nearest unmethylated GATC sequence. UvrD and an exonuclease generate a gap. This gap is filled by pol III and DNA ligase. The GATC sites are then methylated by Dam. Several human MMR proteins have been identified based on their homology to E. coli MMR proteins. These include human homologs of MutS and MutL. Although E. coli MutS and MutL proteins are homodimers, human MutS and MutL homologs are heterodimers. The role of hemimethylated dGATC sites as a signal for strand discrimination is not conserved from E. coli to human. Human MMR is presumed to be nick-directed in vivo, and is thought to discriminate daughter and template strands using a strand-specific nick.
